# Cell cycle organisation > DNA replication > endoreduplication > somatic DNA topoisomerase VI complex

Organism: Lonicera japonica
Source: MapMan bin assignment (PLAZA 5.0)

Cell cycle organisation > DNA replication > endoreduplication > somatic DNA topoisomerase VI complex > subunit TOP6A (1):
- Lj3A977T51

Cell cycle organisation > DNA replication > endoreduplication > somatic DNA topoisomerase VI complex > subunit TOP6B (5):
Lj1A366T12, Lj1C366G5, Lju1319A4T14, Lju1319A4T15, Lju1319C4G3

Identifier: 13.2.6.1
Parent bin: Cell cycle organisation > DNA replication > endoreduplication
Child terms with annotated genes: Cell cycle organisation > DNA replication > endoreduplication > somatic DNA topoisomerase VI complex > subunit TOP6A (1); Cell cycle organisation > DNA replication > endoreduplication > somatic DNA topoisomerase VI complex > subunit TOP6B (5)
